L-lysine degradation via saccharopine pathway in Pseudothauera lacus

Class: Amino-acid degradation. Proteins placed by automatic annotation (unreviewed entries).

Sub-pathway: glutaryl-CoA from L-lysine
Step 6 of 6: dihydrolipoyllysine-residue succinyltransferase (EC 2.3.1.61). Genes: C8261_07055 (A0A2T4IH97)
  N(6)-[(R)-dihydrolipoyl]-L-lysyl-[protein] + succinyl-CoA = N(6)-[(R)-S(8)-succinyldihydrolipoyl]-L-lysyl-[protein] + CoA [RHEA:15213]
